# Pinene, camphor and geraniol degradation - Escherichia coli BL21(DE3)
KEGG pathway ebl00907
Organism: Escherichia coli BL21(DE3) (Prokaryotes > Bacteria > Enterobacteria > Escherichia)
Projected from a reference pathway through KEGG orthologs, so not all of it need apply to this organism.
Class: Metabolism > Metabolism of terpenoids and polyketides

## Reactions
- Geraniol => Geranial. Geraniol + NADP+ <=> Geranial + NADPH + H+ (R03581, EC 1.1.1.183). Catalysed by alcohol/geraniol dehydrogenase (NADP+): ahr (ECD_04135).
- 7-Methyl-3-oxo-6-octenoyl-CoA => 5-Methylhex-4-enoyl-CoA. 7-Methyl-3-oxo-6-octenoyl-CoA + CoA <=> 5-Methylhex-4-enoyl-CoA + Acetyl-CoA (R08091, EC 2.3.1.16). Catalysed by acetyl-CoA acyltransferase: fadI (ECD_02266), fadA (ECD_03736).
- (2E)-5-Methylhexa-2,4-dienoyl-CoA => 3-Hydroxy-5-methylhex-4-enoyl-CoA. (2E)-5-Methylhexa-2,4-dienoyl-CoA + H2O <=> 3-Hydroxy-5-methylhex-4-enoyl-CoA (R08093, EC 4.2.1.17). Catalysed by 3-hydroxyacyl-CoA dehydrogenase / enoyl-CoA hydratase / 3-hydroxybutyryl-CoA epimerase: fadJ (ECD_02265); 3-hydroxyacyl-CoA dehydrogenase / enoyl-CoA hydratase / 3-hydroxybutyryl-CoA epimerase / enoyl-CoA isomerase: fadB (ECD_03737).
- 3-Hydroxy-5-methylhex-4-enoyl-CoA => 5-Methyl-3-oxo-4-hexenoyl-CoA. 3-Hydroxy-5-methylhex-4-enoyl-CoA + NAD+ <=> 5-Methyl-3-oxo-4-hexenoyl-CoA + NADH + H+ (R08094, EC 1.1.1.35). Catalysed by 3-hydroxyacyl-CoA dehydrogenase / enoyl-CoA hydratase / 3-hydroxybutyryl-CoA epimerase: fadJ; 3-hydroxyacyl-CoA dehydrogenase / enoyl-CoA hydratase / 3-hydroxybutyryl-CoA epimerase / enoyl-CoA isomerase: fadB.
- 5-Methyl-3-oxo-4-hexenoyl-CoA => 3-Methylcrotonyl-CoA. 5-Methyl-3-oxo-4-hexenoyl-CoA + CoA <=> 3-Methylcrotonyl-CoA + Acetyl-CoA (R08095, EC 2.3.1.16). Catalysed by acetyl-CoA acyltransferase: fadI, fadA.
- cis-2-Methyl-5-isopropylhexa-2,5-dienoyl-CoA => 3-Hydroxy-2,6-dimethyl-5-methylene-heptanoyl-CoA. cis-2-Methyl-5-isopropylhexa-2,5-dienoyl-CoA + H2O <=> 3-Hydroxy-2,6-dimethyl-5-methylene-heptanoyl-CoA (R06411, EC 4.2.1.17). Catalysed by 3-hydroxyacyl-CoA dehydrogenase / enoyl-CoA hydratase / 3-hydroxybutyryl-CoA epimerase: fadJ; 3-hydroxyacyl-CoA dehydrogenase / enoyl-CoA hydratase / 3-hydroxybutyryl-CoA epimerase / enoyl-CoA isomerase: fadB.
- trans-2-Methyl-5-isopropylhexa-2,5-dienoyl-CoA => 3-Hydroxy-2,6-dimethyl-5-methylene-heptanoyl-CoA. trans-2-Methyl-5-isopropylhexa-2,5-dienoyl-CoA + H2O <=> 3-Hydroxy-2,6-dimethyl-5-methylene-heptanoyl-CoA (R06412, EC 4.2.1.17). Catalysed by 3-hydroxyacyl-CoA dehydrogenase / enoyl-CoA hydratase / 3-hydroxybutyryl-CoA epimerase: fadJ; 3-hydroxyacyl-CoA dehydrogenase / enoyl-CoA hydratase / 3-hydroxybutyryl-CoA epimerase / enoyl-CoA isomerase: fadB.
- Nerol => cis-Citral. Nerol + NADP+ <=> cis-Citral + NADPH + H+ (R08083, EC 1.1.1.183). Catalysed by alcohol/geraniol dehydrogenase (NADP+): ahr.
